RNA degradation - Tritonibacter scottomollicae
KEGG pathway tsco03018
Organism: Tritonibacter scottomollicae (Prokaryotes > Bacteria > Alphaproteobacteria > Tritonibacter)
Derived from the reference map by orthology, which does not show that the pathway is active here.
Class: Genetic Information Processing > Folding, sorting and degradation

## Genes
  R1T40_13565: RNA pyrophosphohydrolase [K08311; EC 3.6.1.-]
  R1T40_04650: Rne/Rng family ribonuclease [K08300; EC 3.1.26.12]
  eno (R1T40_04200): phosphopyruvate hydratase [K01689; EC 4.2.1.11]
  pnp (R1T40_15240): polyribonucleotide nucleotidyltransferase [K00962; EC 2.7.7.8]
  R1T40_04180: DEAD/DEAH box helicase [K11927; EC 5.6.2.7]
  rnr (R1T40_16615): ribonuclease R [K12573; EC 3.1.13.1]
  R1T40_09470: DEAD/DEAH box helicase [K05592; EC 5.6.2.7]
  recQ (R1T40_17315): DNA helicase RecQ [K03654; EC 5.6.2.4]
  rho (R1T40_16215): transcription termination factor Rho [K03628]
  dnaK (R1T40_15750): molecular chaperone DnaK [K04043]
  groL (R1T40_09425): chaperonin GroEL [K04077; EC 5.6.1.7]
  hfq (R1T40_05200): RNA chaperone Hfq [K03666]
  ppk2 (R1T40_05070): polyphosphate kinase 2 [K22468; EC 2.7.4.34]
  ppk2 (R1T40_18620): polyphosphate kinase 2 [K22468; EC 2.7.4.34]
  R1T40_16360: CCA tRNA nucleotidyltransferase [K00970; EC 2.7.7.19]
